Acarbose and validamycin biosynthesis - Prevotella bivia
KEGG pathway pbiv00525
Organism: Prevotella bivia (Prokaryotes > Bacteria > Bacteroidota > Prevotella)
Genes are placed on KEGG's reference pathway by orthology. The organism may not use every step.
Class: Metabolism > Biosynthesis of other secondary metabolites

Reactions
D-Glucose 1-phosphate => dTDP-glucose. dTTP + D-Glucose 1-phosphate <=> Diphosphate + dTDP-glucose (R02328, EC 2.7.7.24). Catalysed by glucose-1-phosphate thymidylyltransferase: rfbA (QP022_05535).
dTDP-glucose => dTDP-4-oxo-6-deoxy-D-glucose. dTDP-glucose <=> dTDP-4-oxo-6-deoxy-D-glucose + H2O (R06513, EC 4.2.1.46). Catalysed by dTDP-glucose 4,6-dehydratase: rfbB (QP022_07780).
